One subsystem of Roseitalea-porphyridii (paromita98/RECONSTRUCTION-OF-GENOME-SCALE-METABOLIC-MODEL), a genome-scale metabolic model of Roseitalea porphyridii: 20 reactions and 3 genes.

1. D-Glucono-1,5-lactone lactonohydrolase, EC 3.1.1.17
   H2O + Gluconolactone -> H+ + GLCN  (cytosol)
   KEGG R01519; MetaNetX MNXR107037

2. D-gluconate hydro-lyase (2-dehydro-3-deoxy-D-gluconate-forming), EC 4.2.1.140, 4.2.1.39
   GLCN -> H2O + 2-keto-3-deoxygluconate  (cytosol)
   MetaNetX MNXR107047

3. L-Arabinono-1,5-lactone lactonohydrolase, EC 3.1.1.17
   H2O + L-Arabinono-1,5-lactone -> H+ + L-Arabinonate  (cytosol)

4. L-Gulono-1,4-lactone lactonohydrolase, EC 3.1.1.17
   H2O + L-Gulonolactone <-> H+ + Gulonate  (cytosol)
   KEGG R02933; MetaNetX MNXR100250

5. epsilon-Caprolactone lactonohydrolase, EC 3.1.1.17
   H2O + 2-Oxepanone -> H+ + 6-Hydroxyhexanoate  (cytosol)
   KEGG R03751; MetaNetX MNXR108397

6. 3-Phospho-D-erythronate hydro-lyase, EC 4.2.1.11
   3-Phospho-D-erythronate <-> H2O + Phosphoenol-4-deoxy-3-tetrulosonate  (cytosol)
   Genes: NZ_CP036532_1_1805867_1807093
   KEGG R04206; MetaNetX MNXR108733

7. L-Dehydroascorbate lactonohydrolase, EC 3.1.1.17
   H2O + Dehydroascorbate -> 2,3-Dioxo-L-gulonate  (cytosol)
   KEGG R04785; MetaNetX MNXR97151

8. ATP:(R)-glycerate 2-phosphotransferase, EC 2.7.1.165
   ATP + Glycerate -> H+ + ADP + 2-Phospho-D-glycerate  (cytosol)
   Genes: NZ_CP036532_1_2638865_2637639
   KEGG R08572; MetaNetX MNXR100329

9. 2-phospho-D-glycerate hydro-lyase (phosphoenolpyruvate-forming), EC 4.2.1.11
   2-Phospho-D-glycerate <-> H2O + Phosphoenolpyruvate  (cytosol)
   Genes: NZ_CP036532_1_1805867_1807093
   KEGG R00658; MetaNetX MNXR97932

10. ATP:pyruvate 2-O-phosphotransferase, EC 2.7.1.40
   H+ + ADP + Phosphoenolpyruvate -> Pyruvate + ATP  (cytosol)
   Genes: NZ_CP036532_1_2995256_2993856
   KEGG R00200; MetaNetX MNXR103371

11. pyruvate ferredoxin oxidoreductase, EC 1.2.7.1, 1.2.7.2
   H+ + CO2 + Acetyl-CoA + 2 Reducedferredoxin <-> Pyruvate + CoA + 2 Oxidizedferredoxin  (cytosol)

12. PDH2, EC 1.2.7.1, 1.2.7.2
   2 H+ + Pyruvate + CoA + FMN -> CO2 + Acetyl-CoA + FMNH2  (cytosol)

13. 2-oxobutanoate:ferredoxin 2-oxidoreductase (CoA-propionylating), EC 1.2.7.1, 1.2.7.2
   CoA + 2-Oxobutyrate + 2 Oxidizedferredoxin -> H+ + CO2 + Propionyl-CoA + 2 Reducedferredoxin  (cytosol)

14. GTP:pyruvate 2-O-phosphotransferase, EC 2.7.1.40
   H+ + Phosphoenolpyruvate + GDP -> Pyruvate + GTP  (cytosol)
   Genes: NZ_CP036532_1_2995256_2993856
   KEGG R00430; MetaNetX MNXR100460

15. CTP:pyruvate 2-O-phosphotransferase, EC 2.7.1.40
   H+ + Phosphoenolpyruvate + CDP -> Pyruvate + CTP  (cytosol)
   Genes: NZ_CP036532_1_2995256_2993856
   KEGG R00572; MetaNetX MNXR103373

16. UTP:pyruvate 2-O-phosphotransferase, EC 2.7.1.40
   H+ + UDP + Phosphoenolpyruvate -> Pyruvate + UTP  (cytosol)
   Genes: NZ_CP036532_1_2995256_2993856
   KEGG R00659; MetaNetX MNXR103372

17. ITP:pyruvate 2-O-phosphotransferase, EC 2.7.1.40
   H+ + Phosphoenolpyruvate + IDP -> Pyruvate + ITP  (cytosol)
   Genes: NZ_CP036532_1_2995256_2993856
   KEGG R00724; MetaNetX MNXR103374

18. dATP:pyruvate 2-O-phosphotransferase, EC 2.7.1.40
   H+ + Phosphoenolpyruvate + dADP -> Pyruvate + dATP  (cytosol)
   Genes: NZ_CP036532_1_2995256_2993856
   KEGG R01138; MetaNetX MNXR97145

19. dGTP:pyruvate 2-O-phosphotransferase, EC 2.7.1.40
   H+ + Phosphoenolpyruvate + dGDP -> Pyruvate + dGTP  (cytosol)
   Genes: NZ_CP036532_1_2995256_2993856
   KEGG R01858; MetaNetX MNXR95613

20. NTP:pyruvate O2-phosphotransferase, EC 2.7.1.40
   H+ + Phosphoenolpyruvate + NDP -> Pyruvate + NTP  (cytosol)
   Genes: NZ_CP036532_1_2995256_2993856
   KEGG R02320; MetaNetX MNXR107441

Subsystem: Entner-Doudoroff pathway II (non-phosphorylative)